Hexose metabolism in Cricetulus griseus

Class: Carbohydrate metabolism. Proteins placed by automatic annotation (unreviewed entries).

Member: hexokinase (EC 2.7.1.1); glucokinase (EC 2.7.1.2). Genes: HK1 (G4Y367)
  D-glucose + ATP = D-glucose 6-phosphate + ADP + H(+) [RHEA:17825]
  a D-hexose + ATP = a D-hexose 6-phosphate + ADP + H(+) [RHEA:22740]
Member: hexokinase (EC 2.7.1.1); glucokinase (EC 2.7.1.2). Genes: HK2 (G4Y368)
  D-glucose + ATP = D-glucose 6-phosphate + ADP + H(+) [RHEA:17825]
  a D-hexose + ATP = a D-hexose 6-phosphate + ADP + H(+) [RHEA:22740]
  D-fructose + ATP = D-fructose 6-phosphate + ADP + H(+) [RHEA:16125]
